Bacteriochlorophyll biosynthesis in Aquibium carbonis

Class: Porphyrin-containing compound metabolism. Proteins placed by automatic annotation (unreviewed entries).

Other members. Genes: bchY (EJC49_19420, A0A3R9Y763), bchZ (EJC49_19415, A0A3S0A4Q5)
